Protein lipoylation via endogenous pathway in Candidatus Enterovibrio altilux

Class: Protein modification. Proteins placed by automatic annotation (unreviewed entries).

Sub-pathway: protein N(6)-(lipoyl)lysine from octanoyl-[acyl-carrier-protein]
Step 1 of 2: lipoyl(octanoyl) transferase (EC 2.3.1.181). Genes: lipB (BTN50_1409, A0A291BA39)
  octanoyl-[ACP] + L-lysyl-[protein] = N(6)-octanoyl-L-lysyl-[protein] + holo-[ACP] + H(+) [RHEA:17665]
Step 2 of 2: lipoyl synthase (EC 2.8.1.8). Genes: lipA (BTN50_1410, A0A291BA41)
  [[Fe-S] cluster scaffold protein carrying a second [4Fe-4S](2+) cluster] + N(6)-octanoyl-L-lysyl-[protein] + 2 oxidized [2Fe-2S]-[ferredoxin] + 2 S-adenosyl-L-methionine + 4 H(+) = [[Fe-S] cluster scaffold protein] + N(6)-[(R)-dihydrolipoyl]-L-lysyl-[protein] + 4 Fe(3+) + 2 hydrogen sulfide + 2 5'-deoxyadenosine + 2 L-methionine + 2 reduced [2Fe-2S]-[ferredoxin] [RHEA:16585]
